A KEGG organism pathway
Organism: Oceanicoccus sagamiensis (Prokaryotes > Bacteria > other Gammaproteobacteria > Oceanicoccus)
The steps and any description are KEGG's general ones. This genome's genes are matched to them by orthology.

Reaction sequence 1 (genes listed for only part of it):
1. Propanoyl-CoA => (S)-Methylmalonyl-CoA. Reaction R01859. No gene is listed for this step.
2. (S)-Methylmalonyl-CoA <=> (R)-Methylmalonyl-CoA. (R)-Methylmalonyl-CoA <=> (S)-Methylmalonyl-CoA (R02765, EC 5.1.99.1). Catalysed by methylmalonyl-CoA/ethylmalonyl-CoA epimerase: BST96_07520, BST96_11065, BST96_19455.
3. (R)-Methylmalonyl-CoA <=> Succinyl-CoA (R00833, EC 5.4.99.2). Catalysed by methylmalonyl-CoA mutase: BST96_19450.

Further reactions:
  Propenoyl-CoA <=> 3-Hydroxypropionyl-CoA. 3-Hydroxypropionyl-CoA <=> Propenoyl-CoA + H2O (R03045, EC 4.2.1.17). Catalysed by 3-hydroxyacyl-CoA dehydrogenase / enoyl-CoA hydratase / 3-hydroxybutyryl-CoA epimerase: BST96_02695, BST96_16970; 3-hydroxyacyl-CoA dehydrogenase / enoyl-CoA hydratase / 3-hydroxybutyryl-CoA epimerase / enoyl-CoA isomerase: BST96_19125.
  (Z)-But-2-ene-1,2,3-tricarboxylate <=> (2S,3R)-3-Hydroxybutane-1,2,3-tricarboxylate. (2S,3R)-3-Hydroxybutane-1,2,3-tricarboxylate <=> (Z)-But-2-ene-1,2,3-tricarboxylate + H2O (R04425, EC 4.2.1.99). Catalysed by aconitate hydratase 2 / 2-methylisocitrate dehydratase: BST96_18545.
  (2S,3R)-3-Hydroxybutane-1,2,3-tricarboxylate <=> Succinate. (2S,3R)-3-Hydroxybutane-1,2,3-tricarboxylate <=> Pyruvate + Succinate (R00409, EC 4.1.3.30). Catalysed by isocitrate/methylisocitrate lyase: BST96_03620.
  Propanoyl-CoA <=> Propionyladenylate. Propionyladenylate + CoA <=> AMP + Propanoyl-CoA (R00926, EC 6.2.1.1). Catalysed by acetyl-CoA synthetase: BST96_04770.
  Propionyladenylate <=> Propanoate. ATP + Propanoate <=> Diphosphate + Propionyladenylate (R01354, EC 6.2.1.1). Catalysed by acetyl-CoA synthetase: BST96_04770.
  Enzyme N6-(dihydrolipoyl)lysine => Enzyme N6-(lipoyl)lysine. Enzyme N6-(dihydrolipoyl)lysine + NAD+ <=> Enzyme N6-(lipoyl)lysine + NADH + H+ (R07618, EC 1.8.1.4). Catalysed by dihydrolipoyl dehydrogenase: BST96_16930, BST96_19685.
  Propanoate <=> Propanoyl phosphate. ATP + Propanoate <=> ADP + Propanoyl phosphate (R01353, EC 2.7.2.1). Catalysed by acetate kinase: BST96_09605.
  3-Oxopropanoate <=> beta-Alanine. L-Alanine + 3-Oxopropanoate <=> Pyruvate + beta-Alanine (R00907, EC 2.6.1.18). Catalysed by beta-alanine--pyruvate transaminase: BST96_02180.
  beta-Alanine <=> 3-Oxopropanoate. beta-Alanine + 2-Oxoglutarate <=> 3-Oxopropanoate + L-Glutamate (R00908, EC 2.6.1.19). Catalysed by 4-aminobutyrate aminotransferase / (S)-3-amino-2-methylpropionate transaminase / 5-aminovalerate transaminase: BST96_18790.
  Acetyl-CoA => Malonyl-CoA. ATP + Acetyl-CoA + HCO3- <=> ADP + Orthophosphate + Malonyl-CoA (R00742, EC 6.4.1.2). Catalysed by acetyl-CoA carboxylase, biotin carboxylase subunit: BST96_05065; acetyl-CoA carboxylase carboxyl transferase subunit alpha: BST96_13290; acetyl-CoA carboxylase carboxyl transferase subunit beta: BST96_18590; acetyl-CoA carboxylase biotin carboxyl carrier protein: BST96_05060, BST96_16490.
  Malonyl-CoA => Acetyl-CoA. Malonyl-CoA <=> Acetyl-CoA + CO2 (R00233, EC 4.1.1.9). Catalysed by malonyl-CoA decarboxylase: BST96_20145.
  Succinate <=> Succinyl-CoA. ATP + Succinate + CoA <=> ADP + Orthophosphate + Succinyl-CoA (R00405, EC 6.2.1.5). Catalysed by succinyl-CoA synthetase alpha subunit: BST96_19675; succinyl-CoA synthetase beta subunit: BST96_19680.

This pathway is Propanoate metabolism - Oceanicoccus sagamiensis.
KEGG pathway osg00640
Class: Metabolism > Carbohydrate metabolism
